Organism: Agrobacterium fabrum str. C58. Proteins placed by automatic annotation (unreviewed entries).

Sub-pathway: 5-aminolevulinate from glycine
Step 1 of 1: 5-aminolevulinate synthase (EC 2.3.1.37). Genes: hemA (Atu2613, Q7CWM7)
  succinyl-CoA + glycine + H(+) = 5-aminolevulinate + CO2 + CoA [RHEA:12921]

Sub-pathway: coproporphyrinogen-III from 5-aminolevulinate
Step 1 of 4: porphobilinogen synthase (EC 4.2.1.24). Genes: hemB (Atu1161, Q7CZU6)
  2 5-aminolevulinate = porphobilinogen + 2 H2O + H(+) [RHEA:24064]
Step 3 of 4: uroporphyrinogen-III synthase (EC 4.2.1.75). Genes: hem4 (Atu2653, A9CHJ2)
  hydroxymethylbilane = uroporphyrinogen III + H2O [RHEA:18965]

Sub-pathway: protoporphyrinogen-IX from coproporphyrinogen-III (AdoMet route)
Step 1 of 1: coproporphyrinogen dehydrogenase (EC 1.3.98.3). Genes: hemN (Atu1601, A9CIV7)
  coproporphyrinogen III + 2 S-adenosyl-L-methionine = protoporphyrinogen IX + 2 5'-deoxyadenosine + 2 L-methionine + 2 CO2 [RHEA:15425]

Sub-pathway: protoporphyrin-IX from protoporphyrinogen-IX
Step 1 of 1. Genes: Atu2834 (Q7CW57), Atu5293 (Q8UK30)
  protoporphyrinogen IX + 3 A = protoporphyrin IX + 3 AH2 [RHEA:62000]

Pathway: protoporphyrin-IX biosynthesis (porphyrin-containing compound metabolism) in Agrobacterium fabrum str. C58.
